One subsystem of EMBL GEMs Nodularia spumigena CCY9414, a genome-scale metabolic model of Nodularia spumigena CCY9414: 11 reactions and 5 genes.
The model file names no subsystems; reactions are grouped by the subsystem or pathway that their identifiers have in BiGG, VMH, KEGG or MetaCyc, so a group may be only a fragment of its pathway.

reaction | equation | compartment | EC | gene rule | PMID
Ketogluconate transport via diffusion  extracellular to periplasm | 2-Dehydro-D-gluconate [extracellular space] ⇌ 2-Dehydro-D-gluconate [periplasm] | several | - | - | -
3OXOADPt LPAREN ex RPAREN | 3-Oxoadipate [extracellular space] ⇌ 3-Oxoadipate [periplasm] | several | - | - | -
Fe-enterobactin transport via ton system (extracellular) | Fe-enterobactin [extracellular space] + H+ [periplasm] → H+ [cytosol] + Fe-enterobactin [periplasm] | several | - | - | -
Bicarbonate transport via diffusion (extracellular to periplasm) | Bicarbonate [extracellular space] ⇌ Bicarbonate [periplasm] | several | - | - | -
4-hydroxyphenylacetate transport via diffusion (extracellular to periplasm) | 4-Hydroxyphenylacetate [extracellular space] ⇌ 4-Hydroxyphenylacetate [periplasm] | several | - | WP_006194953.1 | -
Nitrogen exchange, diffusion (extra-organism to periplasm) | Nitrogen [extracellular space] ⇌ Nitrogen [periplasm] | several | - | - | -
Salmochelin S4 Fe III transport via ton system extracellular | H+ [periplasm] + Salmochelin-S4-Fe-III [extracellular space] → H+ [cytosol] + Salmochelin-S4-Fe-III [periplasm] | several | - | - | -
Novobiocin transport via diffusion (extracellular to periplasm) | Novobiocin [extracellular space] ⇌ Novobiocin [periplasm] | several | - | none (spontaneous) | -
Novobiocin transport via TolC system | H+ [periplasm] + Novobiocin [periplasm] → H+ [cytosol] + Novobiocin [extracellular space] | several | - | (WP_006195882.1 and WP_006195883.1 and WP_006198952.1) or (WP_006195882.1 and WP_006198579.1 and WP_006198952.1) | -
Rifampin transport via diffusion (extracellular to periplasm) | Rifampin [extracellular space] ⇌ Rifampin [periplasm] | several | - | none (spontaneous) | -
Rifampin transport via TolC system | H+ [periplasm] + Rifampin [periplasm] → H+ [cytosol] + Rifampin [extracellular space] | several | - | (WP_006195882.1 and WP_006195883.1 and WP_006198952.1) or (WP_006195882.1 and WP_006198579.1 and WP_006198952.1) | -

Genes: WP_006194953.1, WP_006195882.1, WP_006195883.1, WP_006198952.1, WP_006198579.1

Subsystem: Transport, Outer Membrane